Organism: Miscanthus sinensis
Source: MapMan bin assignment (PLAZA 5.0)

Genes assigned to this bin (43):
Misin01G401000 Misin02G409400 Misin03G157100 Misin03G257600 Misin04G175900 Misin04G272600 Misin05G316900 Misin05G355200 Misin05G393700 Misin06G306400 Misin06G349400 Misin06G403000 Misin07G210900 Misin07G348300 Misin07G460700 Misin07G493700 Misin08G104400 Misin08G136900 Misin08G256200 Misin08G284100 Misin11G120200 Misin12G129000 Misin13G005600 Misin13G100500 Misin14G083300
Misin14G109900 Misin15G100600 Misin15G144100 Misin17G172700 Misin18G107700 Misin18G124100 Misin18G144500 Misin19G004400 Misin19G106100 Misin19G107600 MisinT022600 MisinT067100 MisinT166900 MisinT218900 MisinT375200 MisinT472300 MisinT487200 MisinT507300

MapMan bin: Protein homeostasis > ubiquitin-proteasome system > ubiquitin-fold protein conjugation > ubiquitin conjugation (ubiquitylation) > ubiquitin-ligase E3 activities > U-Box E3 ligase activities > group-II ligase
Identifier: 19.2.2.1.4.2.1
Parent bin: Protein homeostasis > ubiquitin-proteasome system > ubiquitin-fold protein conjugation > ubiquitin conjugation (ubiquitylation) > ubiquitin-ligase E3 activities > U-Box E3 ligase activities
